Eucgr.B00515 targets (part 2 of 3)
Eucalyptus grandis, PlantRegMap

Method: promoter scan with the factor's binding motif, no further support

Genes with the motif in their promoter, continued:
Eucgr.E00042, Eucgr.E00057, Eucgr.E00063, Eucgr.E00067, Eucgr.E00078, Eucgr.E00082, Eucgr.E00104, Eucgr.E00105, Eucgr.E00107, Eucgr.E00109, Eucgr.E00111, Eucgr.E00122, Eucgr.E00135, Eucgr.E00137, Eucgr.E00139, Eucgr.E00165, Eucgr.E00167, Eucgr.E00178, Eucgr.E00181, Eucgr.E00182, Eucgr.E00188, Eucgr.E00194, Eucgr.E00201, Eucgr.E00206, Eucgr.E00210,
Eucgr.E00228, Eucgr.E00229, Eucgr.E00234, Eucgr.E00253, Eucgr.E00268, Eucgr.E00270, Eucgr.E00271, Eucgr.E00277, Eucgr.E00288, Eucgr.E00305, Eucgr.E00309, Eucgr.E00311, Eucgr.E00313, Eucgr.E00315, Eucgr.E00325, Eucgr.E00326, Eucgr.E00327, Eucgr.E00328, Eucgr.E00330, Eucgr.E00336, Eucgr.E00351, Eucgr.E00364, Eucgr.E00365, Eucgr.E00366, Eucgr.E00379,
Eucgr.E00394, Eucgr.E00400, Eucgr.E00402, Eucgr.E00406, Eucgr.E00408, Eucgr.E00420, Eucgr.E00426, Eucgr.E00432, Eucgr.E00433, Eucgr.E00446, Eucgr.E00449, Eucgr.E00456, Eucgr.E00461, Eucgr.E00473, Eucgr.E00475, Eucgr.E00484, Eucgr.E00487, Eucgr.E00504, Eucgr.E00508, Eucgr.E00512, Eucgr.E00514, Eucgr.E00539, Eucgr.E00579, Eucgr.E00582, Eucgr.E00594,
Eucgr.E00595, Eucgr.E00610, Eucgr.E00636, Eucgr.E00640, Eucgr.E00646, Eucgr.E00691, Eucgr.E00702, Eucgr.E00783, Eucgr.E00784, Eucgr.E00812, Eucgr.E00828, Eucgr.E00841, Eucgr.E00859, Eucgr.E00871, Eucgr.E00874, Eucgr.E00876, Eucgr.E00877, Eucgr.E00882, Eucgr.E00929, Eucgr.E00949, Eucgr.E00962, Eucgr.E00992, Eucgr.E00993, Eucgr.E00996, Eucgr.E01010,
Eucgr.E01022, Eucgr.E01026, Eucgr.E01035, Eucgr.E01059, Eucgr.E01080, Eucgr.E01082, Eucgr.E01127, Eucgr.E01135, Eucgr.E01149, Eucgr.E01169, Eucgr.E01181, Eucgr.E01190, Eucgr.E01211, Eucgr.E01219, Eucgr.E01228, Eucgr.E01229, Eucgr.E01238, Eucgr.E01243, Eucgr.E01244, Eucgr.E01253, Eucgr.E01261, Eucgr.E01262, Eucgr.E01280, Eucgr.E01283, Eucgr.E01309,
Eucgr.E01350, Eucgr.E01352, Eucgr.E01355, Eucgr.E01356, Eucgr.E01364, Eucgr.E01396, Eucgr.E01407, Eucgr.E01414, Eucgr.E01416, Eucgr.E01423, Eucgr.E01424, Eucgr.E01426, Eucgr.E01444, Eucgr.E01454, Eucgr.E01463, Eucgr.E01466, Eucgr.E01472, Eucgr.E01474, Eucgr.E01475, Eucgr.E01476, Eucgr.E01484, Eucgr.E01497, Eucgr.E01501, Eucgr.E01504, Eucgr.E01507,
Eucgr.E01515, Eucgr.E01538, Eucgr.E01549, Eucgr.E01573, Eucgr.E01578, Eucgr.E01593, Eucgr.E01594, Eucgr.E01598, Eucgr.E01600, Eucgr.E01610, Eucgr.E01611, Eucgr.E01644, Eucgr.E01654, Eucgr.E01662, Eucgr.E01672, Eucgr.E01674, Eucgr.E01693, Eucgr.E01729, Eucgr.E01740, Eucgr.E01762, Eucgr.E01764, Eucgr.E01772, Eucgr.E01777, Eucgr.E01814, Eucgr.E01831,
Eucgr.E01836, Eucgr.E01863, Eucgr.E01874, Eucgr.E01879, Eucgr.E01894, Eucgr.E01901, Eucgr.E01907, Eucgr.E01909, Eucgr.E01917, Eucgr.E01933, Eucgr.E01937, Eucgr.E01944, Eucgr.E01952, Eucgr.E01956, Eucgr.E01981, Eucgr.E02016, Eucgr.E02018, Eucgr.E02033, Eucgr.E02054, Eucgr.E02056, Eucgr.E02058, Eucgr.E02066, Eucgr.E02071, Eucgr.E02139, Eucgr.E02146,
Eucgr.E02160, Eucgr.E02164, Eucgr.E02183, Eucgr.E02194, Eucgr.E02204, Eucgr.E02212, Eucgr.E02224, Eucgr.E02229, Eucgr.E02243, Eucgr.E02260, Eucgr.E02291, Eucgr.E02310, Eucgr.E02317, Eucgr.E02319, Eucgr.E02320, Eucgr.E02329, Eucgr.E02331, Eucgr.E02360, Eucgr.E02361, Eucgr.E02380, Eucgr.E02382, Eucgr.E02392, Eucgr.E02395, Eucgr.E02413, Eucgr.E02431,
Eucgr.E02434, Eucgr.E02449, Eucgr.E02453, Eucgr.E02465, Eucgr.E02467, Eucgr.E02473, Eucgr.E02474, Eucgr.E02476, Eucgr.E02481, Eucgr.E02482, Eucgr.E02492, Eucgr.E02500, Eucgr.E02532, Eucgr.E02580, Eucgr.E02596, Eucgr.E02601, Eucgr.E02614, Eucgr.E02654, Eucgr.E02659, Eucgr.E02661, Eucgr.E02662, Eucgr.E02711, Eucgr.E02715, Eucgr.E02716, Eucgr.E02718,
Eucgr.E02720, Eucgr.E02722, Eucgr.E02740, Eucgr.E02743, Eucgr.E02747, Eucgr.E02757, Eucgr.E02759, Eucgr.E02766, Eucgr.E02784, Eucgr.E02837, Eucgr.E02861, Eucgr.E02863, Eucgr.E02869, Eucgr.E02899, Eucgr.E02915, Eucgr.E02988, Eucgr.E03010, Eucgr.E03016, Eucgr.E03023, Eucgr.E03024, Eucgr.E03029, Eucgr.E03057, Eucgr.E03058, Eucgr.E03062, Eucgr.E03078,
Eucgr.E03079, Eucgr.E03090, Eucgr.E03102, Eucgr.E03114, Eucgr.E03139, Eucgr.E03150, Eucgr.E03165, Eucgr.E03178, Eucgr.E03189, Eucgr.E03194, Eucgr.E03208, Eucgr.E03214, Eucgr.E03218, Eucgr.E03228, Eucgr.E03231, Eucgr.E03232, Eucgr.E03237, Eucgr.E03239, Eucgr.E03257, Eucgr.E03265, Eucgr.E03271, Eucgr.E03272, Eucgr.E03273, Eucgr.E03292, Eucgr.E03296,
Eucgr.E03305, Eucgr.E03313, Eucgr.E03315, Eucgr.E03316, Eucgr.E03331, Eucgr.E03340, Eucgr.E03349, Eucgr.E03353, Eucgr.E03356, Eucgr.E03362, Eucgr.E03369, Eucgr.E03386, Eucgr.E03405, Eucgr.E03408, Eucgr.E03424, Eucgr.E03429, Eucgr.E03431, Eucgr.E03443, Eucgr.E03444, Eucgr.E03446, Eucgr.E03474, Eucgr.E03494, Eucgr.E03515, Eucgr.E03535, Eucgr.E03557,
Eucgr.E03582, Eucgr.E03585, Eucgr.E03590, Eucgr.E03591, Eucgr.E03595, Eucgr.E03604, Eucgr.E03605, Eucgr.E03606, Eucgr.E03741, Eucgr.E03762, Eucgr.E03799, Eucgr.E03821, Eucgr.E03830, Eucgr.E03832, Eucgr.E03851, Eucgr.E03870, Eucgr.E03874, Eucgr.E03886, Eucgr.E03898, Eucgr.E03900, Eucgr.E03918, Eucgr.E03924, Eucgr.E03929, Eucgr.E03948, Eucgr.E03950,
Eucgr.E03957, Eucgr.E03958, Eucgr.E03963, Eucgr.E03966, Eucgr.E03968, Eucgr.E03969, Eucgr.E03976, Eucgr.E03977, Eucgr.E03984, Eucgr.E04005, Eucgr.E04012, Eucgr.E04017, Eucgr.E04030, Eucgr.E04047, Eucgr.E04051, Eucgr.E04055, Eucgr.E04056, Eucgr.E04057, Eucgr.E04059, Eucgr.E04068, Eucgr.E04098, Eucgr.E04110, Eucgr.E04111, Eucgr.E04157, Eucgr.E04159,
Eucgr.E04172, Eucgr.E04181, Eucgr.E04194, Eucgr.E04197, Eucgr.E04205, Eucgr.E04213, Eucgr.E04228, Eucgr.E04238, Eucgr.E04257, Eucgr.E04268, Eucgr.E04300, Eucgr.E04305, Eucgr.E04306, Eucgr.E04313, Eucgr.E04314, Eucgr.E04320, Eucgr.E04324, Eucgr.E04327, Eucgr.E04332, Eucgr.E04333, Eucgr.E04344, Eucgr.E04355, Eucgr.F00007, Eucgr.F00008, Eucgr.F00016,
Eucgr.F00021, Eucgr.F00022, Eucgr.F00027, Eucgr.F00051, Eucgr.F00066, Eucgr.F00077, Eucgr.F00080, Eucgr.F00100, Eucgr.F00106, Eucgr.F00118, Eucgr.F00123, Eucgr.F00134, Eucgr.F00137, Eucgr.F00149, Eucgr.F00170, Eucgr.F00184, Eucgr.F00205, Eucgr.F00213, Eucgr.F00222, Eucgr.F00225, Eucgr.F00233, Eucgr.F00240, Eucgr.F00244, Eucgr.F00294, Eucgr.F00295,
Eucgr.F00300, Eucgr.F00303, Eucgr.F00307, Eucgr.F00316, Eucgr.F00323, Eucgr.F00374, Eucgr.F00375, Eucgr.F00377, Eucgr.F00379, Eucgr.F00380, Eucgr.F00383, Eucgr.F00397, Eucgr.F00410, Eucgr.F00413, Eucgr.F00414, Eucgr.F00418, Eucgr.F00422, Eucgr.F00425, Eucgr.F00428, Eucgr.F00433, Eucgr.F00445, Eucgr.F00455, Eucgr.F00456, Eucgr.F00460, Eucgr.F00463,
Eucgr.F00472, Eucgr.F00490, Eucgr.F00494, Eucgr.F00498, Eucgr.F00501, Eucgr.F00506, Eucgr.F00507, Eucgr.F00516, Eucgr.F00517, Eucgr.F00522, Eucgr.F00557, Eucgr.F00568, Eucgr.F00573, Eucgr.F00587, Eucgr.F00598, Eucgr.F00616, Eucgr.F00624, Eucgr.F00625, Eucgr.F00631, Eucgr.F00634, Eucgr.F00636, Eucgr.F00645, Eucgr.F00660, Eucgr.F00662, Eucgr.F00665,
Eucgr.F00675, Eucgr.F00676, Eucgr.F00682, Eucgr.F00684, Eucgr.F00686, Eucgr.F00688, Eucgr.F00689, Eucgr.F00691, Eucgr.F00693, Eucgr.F00696, Eucgr.F00699, Eucgr.F00700, Eucgr.F00701, Eucgr.F00704, Eucgr.F00706, Eucgr.F00709, Eucgr.F00718, Eucgr.F00722, Eucgr.F00724, Eucgr.F00750, Eucgr.F00754, Eucgr.F00755, Eucgr.F00759, Eucgr.F00763, Eucgr.F00767,
Eucgr.F00772, Eucgr.F00783, Eucgr.F00807, Eucgr.F00809, Eucgr.F00816, Eucgr.F00823, Eucgr.F00825, Eucgr.F00840, Eucgr.F00845, Eucgr.F00871, Eucgr.F00878, Eucgr.F00896, Eucgr.F00930, Eucgr.F00960, Eucgr.F00964, Eucgr.F00969, Eucgr.F00972, Eucgr.F00979, Eucgr.F00981, Eucgr.F00987, Eucgr.F00990, Eucgr.F00992, Eucgr.F01030, Eucgr.F01041, Eucgr.F01042,
Eucgr.F01043, Eucgr.F01068, Eucgr.F01075, Eucgr.F01097, Eucgr.F01099, Eucgr.F01103, Eucgr.F01108, Eucgr.F01119, Eucgr.F01126, Eucgr.F01128, Eucgr.F01130, Eucgr.F01135, Eucgr.F01136, Eucgr.F01137, Eucgr.F01155, Eucgr.F01159, Eucgr.F01163, Eucgr.F01164, Eucgr.F01173, Eucgr.F01175, Eucgr.F01200, Eucgr.F01225, Eucgr.F01228, Eucgr.F01238, Eucgr.F01241,
Eucgr.F01246, Eucgr.F01248, Eucgr.F01254, Eucgr.F01259, Eucgr.F01261, Eucgr.F01276, Eucgr.F01291, Eucgr.F01292, Eucgr.F01358, Eucgr.F01360, Eucgr.F01363, Eucgr.F01367, Eucgr.F01371, Eucgr.F01375, Eucgr.F01381, Eucgr.F01403, Eucgr.F01404, Eucgr.F01448, Eucgr.F01455, Eucgr.F01458, Eucgr.F01470, Eucgr.F01473, Eucgr.F01475, Eucgr.F01476, Eucgr.F01496,
Eucgr.F01503, Eucgr.F01504, Eucgr.F01510, Eucgr.F01516, Eucgr.F01518, Eucgr.F01520, Eucgr.F01530, Eucgr.F01534, Eucgr.F01535, Eucgr.F01536, Eucgr.F01537, Eucgr.F01548, Eucgr.F01566, Eucgr.F01567, Eucgr.F01570, Eucgr.F01573, Eucgr.F01587, Eucgr.F01594, Eucgr.F01595, Eucgr.F01607, Eucgr.F01624, Eucgr.F01625, Eucgr.F01634, Eucgr.F01641, Eucgr.F01659,
Eucgr.F01673, Eucgr.F01675, Eucgr.F01676, Eucgr.F01678, Eucgr.F01679, Eucgr.F01680, Eucgr.F01713, Eucgr.F01714, Eucgr.F01715, Eucgr.F01754, Eucgr.F01757, Eucgr.F01760, Eucgr.F01786, Eucgr.F01788, Eucgr.F01789, Eucgr.F01792, Eucgr.F01796, Eucgr.F01804, Eucgr.F01810, Eucgr.F01812, Eucgr.F01813, Eucgr.F01815, Eucgr.F01825, Eucgr.F01827, Eucgr.F01847,
Eucgr.F01859, Eucgr.F01862, Eucgr.F01863, Eucgr.F01875, Eucgr.F01876, Eucgr.F01879, Eucgr.F01883, Eucgr.F01885, Eucgr.F01888, Eucgr.F01892, Eucgr.F01895, Eucgr.F01911, Eucgr.F01924, Eucgr.F01935, Eucgr.F01943, Eucgr.F01949, Eucgr.F01950, Eucgr.F01952, Eucgr.F01956, Eucgr.F01961, Eucgr.F01963, Eucgr.F01967, Eucgr.F01971, Eucgr.F01974, Eucgr.F01983,
Eucgr.F01992, Eucgr.F02016, Eucgr.F02023, Eucgr.F02029, Eucgr.F02035, Eucgr.F02039, Eucgr.F02046, Eucgr.F02053, Eucgr.F02061, Eucgr.F02065, Eucgr.F02067, Eucgr.F02091, Eucgr.F02096, Eucgr.F02102, Eucgr.F02118, Eucgr.F02134, Eucgr.F02137, Eucgr.F02138, Eucgr.F02139, Eucgr.F02141, Eucgr.F02160, Eucgr.F02165, Eucgr.F02179, Eucgr.F02184, Eucgr.F02189,
Eucgr.F02213, Eucgr.F02225, Eucgr.F02235, Eucgr.F02243, Eucgr.F02246, Eucgr.F02251, Eucgr.F02252, Eucgr.F02253, Eucgr.F02256, Eucgr.F02260, Eucgr.F02262, Eucgr.F02263, Eucgr.F02272, Eucgr.F02274, Eucgr.F02276, Eucgr.F02291, Eucgr.F02299, Eucgr.F02301, Eucgr.F02320, Eucgr.F02324, Eucgr.F02341, Eucgr.F02354, Eucgr.F02368, Eucgr.F02370, Eucgr.F02381,
Eucgr.F02386, Eucgr.F02387, Eucgr.F02389, Eucgr.F02405, Eucgr.F02415, Eucgr.F02429, Eucgr.F02441, Eucgr.F02446, Eucgr.F02457, Eucgr.F02461, Eucgr.F02471, Eucgr.F02472, Eucgr.F02475, Eucgr.F02477, Eucgr.F02484, Eucgr.F02492, Eucgr.F02504, Eucgr.F02553, Eucgr.F02555, Eucgr.F02558, Eucgr.F02571, Eucgr.F02572, Eucgr.F02581, Eucgr.F02585, Eucgr.F02586,
Eucgr.F02619, Eucgr.F02630, Eucgr.F02634, Eucgr.F02639, Eucgr.F02649, Eucgr.F02655, Eucgr.F02656, Eucgr.F02662, Eucgr.F02669, Eucgr.F02687, Eucgr.F02693, Eucgr.F02704, Eucgr.F02716, Eucgr.F02719, Eucgr.F02720, Eucgr.F02722, Eucgr.F02753, Eucgr.F02756, Eucgr.F02759, Eucgr.F02771, Eucgr.F02772, Eucgr.F02790, Eucgr.F02799, Eucgr.F02819, Eucgr.F02822,
Eucgr.F02823, Eucgr.F02825, Eucgr.F02829, Eucgr.F02835, Eucgr.F02840, Eucgr.F02841, Eucgr.F02864, Eucgr.F02878, Eucgr.F02883, Eucgr.F02891, Eucgr.F02908, Eucgr.F02918, Eucgr.F02929, Eucgr.F02933, Eucgr.F02941, Eucgr.F02968, Eucgr.F02978, Eucgr.F02981, Eucgr.F02990, Eucgr.F03008, Eucgr.F03011, Eucgr.F03012, Eucgr.F03017, Eucgr.F03038, Eucgr.F03039,
Eucgr.F03043, Eucgr.F03047, Eucgr.F03048, Eucgr.F03074, Eucgr.F03075, Eucgr.F03098, Eucgr.F03099, Eucgr.F03101, Eucgr.F03107, Eucgr.F03116, Eucgr.F03122, Eucgr.F03123, Eucgr.F03131, Eucgr.F03135, Eucgr.F03136, Eucgr.F03138, Eucgr.F03143, Eucgr.F03150, Eucgr.F03161, Eucgr.F03162, Eucgr.F03176, Eucgr.F03181, Eucgr.F03183, Eucgr.F03184, Eucgr.F03190,
Eucgr.F03199, Eucgr.F03200, Eucgr.F03203, Eucgr.F03204, Eucgr.F03205, Eucgr.F03206, Eucgr.F03221, Eucgr.F03241, Eucgr.F03249, Eucgr.F03261, Eucgr.F03288, Eucgr.F03309, Eucgr.F03313, Eucgr.F03315, Eucgr.F03317, Eucgr.F03324, Eucgr.F03329, Eucgr.F03331, Eucgr.F03345, Eucgr.F03352, Eucgr.F03356, Eucgr.F03357, Eucgr.F03364, Eucgr.F03365, Eucgr.F03366,
Eucgr.F03383, Eucgr.F03386, Eucgr.F03390, Eucgr.F03414, Eucgr.F03418, Eucgr.F03434, Eucgr.F03438, Eucgr.F03444, Eucgr.F03451, Eucgr.F03458, Eucgr.F03460, Eucgr.F03463, Eucgr.F03467, Eucgr.F03470, Eucgr.F03473, Eucgr.F03489, Eucgr.F03504, Eucgr.F03509, Eucgr.F03513, Eucgr.F03516, Eucgr.F03521, Eucgr.F03528, Eucgr.F03531, Eucgr.F03543, Eucgr.F03546,
Eucgr.F03560, Eucgr.F03564, Eucgr.F03569, Eucgr.F03612, Eucgr.F03623, Eucgr.F03633, Eucgr.F03635, Eucgr.F03637, Eucgr.F03641, Eucgr.F03650, Eucgr.F03652, Eucgr.F03673, Eucgr.F03678, Eucgr.F03679, Eucgr.F03680, Eucgr.F03683, Eucgr.F03693, Eucgr.F03708, Eucgr.F03716, Eucgr.F03722, Eucgr.F03729, Eucgr.F03737, Eucgr.F03738, Eucgr.F03739, Eucgr.F03747,
Eucgr.F03766, Eucgr.F03787, Eucgr.F03788, Eucgr.F03790, Eucgr.F03791, Eucgr.F03793, Eucgr.F03806, Eucgr.F03811, Eucgr.F03813, Eucgr.F03836, Eucgr.F03840, Eucgr.F03843, Eucgr.F03852, Eucgr.F03861, Eucgr.F03873, Eucgr.F03877, Eucgr.F03896, Eucgr.F03897, Eucgr.F03904, Eucgr.F03911, Eucgr.F03913, Eucgr.F03945, Eucgr.F03947, Eucgr.F03950, Eucgr.F03959,
Eucgr.F03962, Eucgr.F03968, Eucgr.F03983, Eucgr.F03985, Eucgr.F03993, Eucgr.F04010, Eucgr.F04011, Eucgr.F04012, Eucgr.F04030, Eucgr.F04040, Eucgr.F04041, Eucgr.F04050, Eucgr.F04053, Eucgr.F04059, Eucgr.F04074, Eucgr.F04075, Eucgr.F04077, Eucgr.F04089, Eucgr.F04095, Eucgr.F04102, Eucgr.F04109, Eucgr.F04110, Eucgr.F04114, Eucgr.F04125, Eucgr.F04129,
Eucgr.F04157, Eucgr.F04158, Eucgr.F04164, Eucgr.F04180, Eucgr.F04201, Eucgr.F04205, Eucgr.F04206, Eucgr.F04208, Eucgr.F04219, Eucgr.F04221, Eucgr.F04225, Eucgr.F04228, Eucgr.F04229, Eucgr.F04235, Eucgr.F04242, Eucgr.F04274, Eucgr.F04275, Eucgr.F04288, Eucgr.F04312, Eucgr.F04325, Eucgr.F04341, Eucgr.F04355, Eucgr.F04358, Eucgr.F04364, Eucgr.F04373,
Eucgr.F04377, Eucgr.F04379, Eucgr.F04384, Eucgr.F04390, Eucgr.F04393, Eucgr.F04394, Eucgr.F04396, Eucgr.F04399, Eucgr.F04401, Eucgr.F04410, Eucgr.F04424, Eucgr.F04427, Eucgr.F04431, Eucgr.F04441, Eucgr.F04466, Eucgr.F04489, Eucgr.G00025, Eucgr.G00033, Eucgr.G00034, Eucgr.G00038, Eucgr.G00040, Eucgr.G00043, Eucgr.G00052, Eucgr.G00053, Eucgr.G00055,
Eucgr.G00063, Eucgr.G00084, Eucgr.G00093, Eucgr.G00095, Eucgr.G00118, Eucgr.G00125, Eucgr.G00130, Eucgr.G00148, Eucgr.G00160, Eucgr.G00164, Eucgr.G00178, Eucgr.G00189, Eucgr.G00202, Eucgr.G00210, Eucgr.G00231, Eucgr.G00233, Eucgr.G00240, Eucgr.G00247, Eucgr.G00248, Eucgr.G00252, Eucgr.G00254, Eucgr.G00280, Eucgr.G00299, Eucgr.G00319, Eucgr.G00327,
Eucgr.G00337, Eucgr.G00339, Eucgr.G00340, Eucgr.G00342, Eucgr.G00343, Eucgr.G00346, Eucgr.G00349, Eucgr.G00350, Eucgr.G00354, Eucgr.G00376, Eucgr.G00378, Eucgr.G00390, Eucgr.G00394, Eucgr.G00398, Eucgr.G00399, Eucgr.G00418, Eucgr.G00440, Eucgr.G00442, Eucgr.G00457, Eucgr.G00459, Eucgr.G00463, Eucgr.G00464, Eucgr.G00466, Eucgr.G00491, Eucgr.G00492,
Eucgr.G00496, Eucgr.G00498, Eucgr.G00501, Eucgr.G00553, Eucgr.G00559, Eucgr.G00564, Eucgr.G00570, Eucgr.G00576, Eucgr.G00577, Eucgr.G00579, Eucgr.G00580, Eucgr.G00595, Eucgr.G00607, Eucgr.G00609, Eucgr.G00610, Eucgr.G00613, Eucgr.G00633, Eucgr.G00660, Eucgr.G00679, Eucgr.G00689, Eucgr.G00692, Eucgr.G00694, Eucgr.G00711, Eucgr.G00716, Eucgr.G00739,
Eucgr.G00741, Eucgr.G00744, Eucgr.G00769, Eucgr.G00785, Eucgr.G00788, Eucgr.G00796, Eucgr.G00809, Eucgr.G00812, Eucgr.G00828, Eucgr.G00831, Eucgr.G00832, Eucgr.G00843, Eucgr.G00852, Eucgr.G00853, Eucgr.G00858, Eucgr.G00860, Eucgr.G00871, Eucgr.G00876, Eucgr.G00888, Eucgr.G00904, Eucgr.G00909, Eucgr.G00913, Eucgr.G00936, Eucgr.G00943, Eucgr.G00956,
Eucgr.G00957, Eucgr.G00958, Eucgr.G00988, Eucgr.G00989, Eucgr.G01007, Eucgr.G01024, Eucgr.G01032, Eucgr.G01043, Eucgr.G01048, Eucgr.G01050, Eucgr.G01081, Eucgr.G01090, Eucgr.G01096, Eucgr.G01099, Eucgr.G01100, Eucgr.G01103, Eucgr.G01119, Eucgr.G01121, Eucgr.G01143, Eucgr.G01165, Eucgr.G01171, Eucgr.G01176, Eucgr.G01204, Eucgr.G01207, Eucgr.G01220,
Eucgr.G01221, Eucgr.G01233, Eucgr.G01247, Eucgr.G01249, Eucgr.G01261, Eucgr.G01281, Eucgr.G01295, Eucgr.G01301, Eucgr.G01302, Eucgr.G01309, Eucgr.G01324, Eucgr.G01353, Eucgr.G01365, Eucgr.G01375, Eucgr.G01377, Eucgr.G01395, Eucgr.G01396, Eucgr.G01415, Eucgr.G01416, Eucgr.G01417, Eucgr.G01423, Eucgr.G01426, Eucgr.G01436, Eucgr.G01439, Eucgr.G01441,
Eucgr.G01442, Eucgr.G01459, Eucgr.G01473, Eucgr.G01481, Eucgr.G01495, Eucgr.G01511, Eucgr.G01512, Eucgr.G01513, Eucgr.G01514, Eucgr.G01539, Eucgr.G01541, Eucgr.G01545, Eucgr.G01549, Eucgr.G01550, Eucgr.G01626, Eucgr.G01634, Eucgr.G01637, Eucgr.G01642, Eucgr.G01658, Eucgr.G01659, Eucgr.G01663, Eucgr.G01671, Eucgr.G01673, Eucgr.G01678, Eucgr.G01682,
Eucgr.G01688, Eucgr.G01689, Eucgr.G01690, Eucgr.G01703, Eucgr.G01706, Eucgr.G01710, Eucgr.G01730, Eucgr.G01731, Eucgr.G01732, Eucgr.G01735, Eucgr.G01742, Eucgr.G01743, Eucgr.G01747, Eucgr.G01750, Eucgr.G01752, Eucgr.G01755, Eucgr.G01763, Eucgr.G01771, Eucgr.G01792, Eucgr.G01793, Eucgr.G01858, Eucgr.G01859, Eucgr.G01860, Eucgr.G01886, Eucgr.G01894,
Eucgr.G01902, Eucgr.G01903, Eucgr.G01914, Eucgr.G01919, Eucgr.G01930, Eucgr.G01933, Eucgr.G01938, Eucgr.G01942, Eucgr.G01943, Eucgr.G01949, Eucgr.G01952, Eucgr.G01966, Eucgr.G01968, Eucgr.G01970, Eucgr.G01978, Eucgr.G01981, Eucgr.G01987, Eucgr.G01997, Eucgr.G02002, Eucgr.G02006, Eucgr.G02011, Eucgr.G02015, Eucgr.G02032, Eucgr.G02040, Eucgr.G02043,
Eucgr.G02069, Eucgr.G02081, Eucgr.G02084, Eucgr.G02087, Eucgr.G02090, Eucgr.G02091, Eucgr.G02104, Eucgr.G02116, Eucgr.G02118, Eucgr.G02120, Eucgr.G02163, Eucgr.G02176, Eucgr.G02181, Eucgr.G02192, Eucgr.G02194, Eucgr.G02203, Eucgr.G02212, Eucgr.G02213, Eucgr.G02226, Eucgr.G02233, Eucgr.G02234, Eucgr.G02237, Eucgr.G02239, Eucgr.G02246, Eucgr.G02251,
Eucgr.G02257, Eucgr.G02268, Eucgr.G02275, Eucgr.G02293, Eucgr.G02294, Eucgr.G02295, Eucgr.G02302, Eucgr.G02309, Eucgr.G02317, Eucgr.G02319, Eucgr.G02321, Eucgr.G02327, Eucgr.G02331, Eucgr.G02352, Eucgr.G02355, Eucgr.G02375, Eucgr.G02377, Eucgr.G02395, Eucgr.G02403, Eucgr.G02405, Eucgr.G02415, Eucgr.G02416, Eucgr.G02422, Eucgr.G02427, Eucgr.G02443,
Eucgr.G02451, Eucgr.G02458, Eucgr.G02465, Eucgr.G02471, Eucgr.G02474, Eucgr.G02477, Eucgr.G02479, Eucgr.G02480, Eucgr.G02485, Eucgr.G02488, Eucgr.G02490, Eucgr.G02500, Eucgr.G02502, Eucgr.G02505, Eucgr.G02514, Eucgr.G02516, Eucgr.G02517, Eucgr.G02529, Eucgr.G02539, Eucgr.G02544, Eucgr.G02553, Eucgr.G02555, Eucgr.G02557, Eucgr.G02573, Eucgr.G02584,
Eucgr.G02585, Eucgr.G02587, Eucgr.G02600, Eucgr.G02639, Eucgr.G02649, Eucgr.G02652, Eucgr.G02662, Eucgr.G02663, Eucgr.G02665, Eucgr.G02684, Eucgr.G02686, Eucgr.G02690, Eucgr.G02693, Eucgr.G02701, Eucgr.G02709, Eucgr.G02710, Eucgr.G02721, Eucgr.G02722, Eucgr.G02723, Eucgr.G02724, Eucgr.G02726, Eucgr.G02727, Eucgr.G02737, Eucgr.G02763, Eucgr.G02764,
Eucgr.G02778, Eucgr.G02782, Eucgr.G02788, Eucgr.G02789, Eucgr.G02796, Eucgr.G02804, Eucgr.G02809, Eucgr.G02810, Eucgr.G02818, Eucgr.G02830, Eucgr.G02837, Eucgr.G02840, Eucgr.G02842, Eucgr.G02844, Eucgr.G02848, Eucgr.G02849, Eucgr.G02852, Eucgr.G02864, Eucgr.G02873, Eucgr.G02890, Eucgr.G02895, Eucgr.G02904, Eucgr.G02908, Eucgr.G02915, Eucgr.G02921,
Eucgr.G02933, Eucgr.G02957, Eucgr.G02966, Eucgr.G02969, Eucgr.G02980, Eucgr.G02995, Eucgr.G03003, Eucgr.G03014, Eucgr.G03023, Eucgr.G03033, Eucgr.G03036, Eucgr.G03053, Eucgr.G03055, Eucgr.G03057, Eucgr.G03058, Eucgr.G03064, Eucgr.G03074, Eucgr.G03078, Eucgr.G03080, Eucgr.G03081, Eucgr.G03092, Eucgr.G03093, Eucgr.G03096, Eucgr.G03118, Eucgr.G03121,
Eucgr.G03122, Eucgr.G03135, Eucgr.G03162, Eucgr.G03175, Eucgr.G03183, Eucgr.G03185, Eucgr.G03190, Eucgr.G03200, Eucgr.G03205, Eucgr.G03211, Eucgr.G03215, Eucgr.G03225, Eucgr.G03227, Eucgr.G03231, Eucgr.G03234, Eucgr.G03235, Eucgr.G03238, Eucgr.G03239, Eucgr.G03242, Eucgr.G03243, Eucgr.G03244, Eucgr.G03247, Eucgr.G03250, Eucgr.G03252, Eucgr.G03255,
Eucgr.G03257, Eucgr.G03263, Eucgr.G03269, Eucgr.G03271, Eucgr.G03280, Eucgr.G03281, Eucgr.G03292, Eucgr.G03293, Eucgr.G03300, Eucgr.G03302, Eucgr.G03316, Eucgr.G03322, Eucgr.G03325, Eucgr.G03330, Eucgr.G03349, Eucgr.G03353, Eucgr.G03357, Eucgr.G03360, Eucgr.G03364, Eucgr.G03367, Eucgr.G03374, Eucgr.G03386, Eucgr.G03388, Eucgr.G03389, Eucgr.G03392,
Eucgr.G03393, Eucgr.G03399, Eucgr.G03409, Eucgr.H00005, Eucgr.H00008, Eucgr.H00014, Eucgr.H00020, Eucgr.H00032, Eucgr.H00035, Eucgr.H00036, Eucgr.H00052, Eucgr.H00059, Eucgr.H00072, Eucgr.H00073, Eucgr.H00074, Eucgr.H00076, Eucgr.H00078, Eucgr.H00080, Eucgr.H00081, Eucgr.H00086, Eucgr.H00088, Eucgr.H00089, Eucgr.H00095, Eucgr.H00109, Eucgr.H00112,
Eucgr.H00117, Eucgr.H00127, Eucgr.H00130, Eucgr.H00133, Eucgr.H00143, Eucgr.H00166, Eucgr.H00168, Eucgr.H00170, Eucgr.H00173, Eucgr.H00174, Eucgr.H00185, Eucgr.H00186, Eucgr.H00188, Eucgr.H00191, Eucgr.H00209, Eucgr.H00215, Eucgr.H00225, Eucgr.H00238, Eucgr.H00240, Eucgr.H00252, Eucgr.H00258, Eucgr.H00263, Eucgr.H00277, Eucgr.H00280, Eucgr.H00297,
Eucgr.H00310, Eucgr.H00313, Eucgr.H00320, Eucgr.H00328, Eucgr.H00336, Eucgr.H00338, Eucgr.H00341, Eucgr.H00348, Eucgr.H00351, Eucgr.H00352, Eucgr.H00353, Eucgr.H00355, Eucgr.H00360, Eucgr.H00367, Eucgr.H00370, Eucgr.H00373, Eucgr.H00374, Eucgr.H00376, Eucgr.H00378, Eucgr.H00384, Eucgr.H00391, Eucgr.H00404, Eucgr.H00406, Eucgr.H00412, Eucgr.H00413,
Eucgr.H00428, Eucgr.H00431, Eucgr.H00432, Eucgr.H00446, Eucgr.H00454, Eucgr.H00467, Eucgr.H00488, Eucgr.H00491, Eucgr.H00501, Eucgr.H00503, Eucgr.H00509, Eucgr.H00522, Eucgr.H00538, Eucgr.H00541, Eucgr.H00544, Eucgr.H00571, Eucgr.H00573, Eucgr.H00575, Eucgr.H00577, Eucgr.H00578, Eucgr.H00595, Eucgr.H00599, Eucgr.H00600, Eucgr.H00614, Eucgr.H00621,
Eucgr.H00624, Eucgr.H00628, Eucgr.H00648, Eucgr.H00671, Eucgr.H00679, Eucgr.H00725, Eucgr.H00736, Eucgr.H00737, Eucgr.H00738, Eucgr.H00764, Eucgr.H00777, Eucgr.H00779, Eucgr.H00780, Eucgr.H00781, Eucgr.H00791, Eucgr.H00792, Eucgr.H00803, Eucgr.H00815, Eucgr.H00820, Eucgr.H00830, Eucgr.H00832, Eucgr.H00833, Eucgr.H00840, Eucgr.H00853, Eucgr.H00854,
Eucgr.H00862, Eucgr.H00877, Eucgr.H00888, Eucgr.H00893, Eucgr.H00897, Eucgr.H00914, Eucgr.H00924, Eucgr.H00932, Eucgr.H00935, Eucgr.H00936, Eucgr.H00939, Eucgr.H00944, Eucgr.H00950, Eucgr.H00969, Eucgr.H00971, Eucgr.H00978, Eucgr.H00998, Eucgr.H00999, Eucgr.H01013, Eucgr.H01015, Eucgr.H01020, Eucgr.H01027, Eucgr.H01029, Eucgr.H01033, Eucgr.H01035,
Eucgr.H01037, Eucgr.H01041, Eucgr.H01052, Eucgr.H01053, Eucgr.H01070, Eucgr.H01071, Eucgr.H01072, Eucgr.H01076, Eucgr.H01091, Eucgr.H01092, Eucgr.H01093, Eucgr.H01097, Eucgr.H01103, Eucgr.H01110, Eucgr.H01119, Eucgr.H01158, Eucgr.H01165, Eucgr.H01174, Eucgr.H01179, Eucgr.H01203, Eucgr.H01210, Eucgr.H01212, Eucgr.H01216, Eucgr.H01254, Eucgr.H01262,
Eucgr.H01268, Eucgr.H01271, Eucgr.H01289, Eucgr.H01292, Eucgr.H01294, Eucgr.H01299, Eucgr.H01305, Eucgr.H01307, Eucgr.H01313, Eucgr.H01316, Eucgr.H01319, Eucgr.H01332, Eucgr.H01347, Eucgr.H01351, Eucgr.H01356, Eucgr.H01379, Eucgr.H01410, Eucgr.H01460, Eucgr.H01463, Eucgr.H01465, Eucgr.H01477, Eucgr.H01547, Eucgr.H01581, Eucgr.H01603, Eucgr.H01641,
Eucgr.H01643, Eucgr.H01644, Eucgr.H01651, Eucgr.H01662, Eucgr.H01687, Eucgr.H01688, Eucgr.H01689, Eucgr.H01692, Eucgr.H01701, Eucgr.H01702, Eucgr.H01711, Eucgr.H01728, Eucgr.H01730, Eucgr.H01784, Eucgr.H01785, Eucgr.H01794, Eucgr.H01796, Eucgr.H01803, Eucgr.H01806, Eucgr.H01810, Eucgr.H01829, Eucgr.H01861, Eucgr.H01862, Eucgr.H01882, Eucgr.H01928,
Eucgr.H01929, Eucgr.H01930, Eucgr.H01949, Eucgr.H01962, Eucgr.H01980, Eucgr.H01983, Eucgr.H01986, Eucgr.H01988, Eucgr.H01993, Eucgr.H01997, Eucgr.H02008, Eucgr.H02023, Eucgr.H02029, Eucgr.H02072, Eucgr.H02074, Eucgr.H02089, Eucgr.H02095, Eucgr.H02096, Eucgr.H02100, Eucgr.H02105, Eucgr.H02125, Eucgr.H02163, Eucgr.H02189, Eucgr.H02205, Eucgr.H02209,
Eucgr.H02213, Eucgr.H02222, Eucgr.H02223, Eucgr.H02224, Eucgr.H02248, Eucgr.H02251, Eucgr.H02260, Eucgr.H02280, Eucgr.H02283, Eucgr.H02289, Eucgr.H02296, Eucgr.H02307, Eucgr.H02332, Eucgr.H02343, Eucgr.H02344, Eucgr.H02348, Eucgr.H02358, Eucgr.H02370, Eucgr.H02383, Eucgr.H02387, Eucgr.H02391, Eucgr.H02392, Eucgr.H02401, Eucgr.H02431, Eucgr.H02434,
Eucgr.H02458, Eucgr.H02462, Eucgr.H02464, Eucgr.H02467, Eucgr.H02474, Eucgr.H02475, Eucgr.H02481, Eucgr.H02482, Eucgr.H02491, Eucgr.H02505, Eucgr.H02516, Eucgr.H02535, Eucgr.H02548, Eucgr.H02555, Eucgr.H02561, Eucgr.H02562, Eucgr.H02563, Eucgr.H02564, Eucgr.H02565, Eucgr.H02568, Eucgr.H02569, Eucgr.H02584, Eucgr.H02587, Eucgr.H02590, Eucgr.H02593,
Eucgr.H02616, Eucgr.H02624, Eucgr.H02628, Eucgr.H02630, Eucgr.H02634, Eucgr.H02643, Eucgr.H02657, Eucgr.H02661, Eucgr.H02666, Eucgr.H02671, Eucgr.H02681, Eucgr.H02688, Eucgr.H02692, Eucgr.H02714, Eucgr.H02720, Eucgr.H02748, Eucgr.H02752, Eucgr.H02756, Eucgr.H02762, Eucgr.H02767, Eucgr.H02768, Eucgr.H02785, Eucgr.H02787, Eucgr.H02795, Eucgr.H02817,
Eucgr.H02827, Eucgr.H02830, Eucgr.H02834, Eucgr.H02837, Eucgr.H02840, Eucgr.H02846, Eucgr.H02856, Eucgr.H02871, Eucgr.H02876, Eucgr.H02886, Eucgr.H02890, Eucgr.H02892, Eucgr.H02896, Eucgr.H02904, Eucgr.H02906, Eucgr.H02911, Eucgr.H02916, Eucgr.H02917, Eucgr.H02930, Eucgr.H02939, Eucgr.H02978, Eucgr.H02989, Eucgr.H02994, Eucgr.H03004, Eucgr.H03008
